Organism: Mesorhizobium waimense. Proteins placed by automatic annotation (unreviewed entries).

Sub-pathway: IMP from 5-formamido-1-(5-phospho-D-ribosyl)imidazole-4-carboxamide
Step 1 of 1: IMP cyclohydrolase (EC 3.5.4.10); phosphoribosylaminoimidazolecarboxamide formyltransferase (EC 2.1.2.3). Genes: purH (D3227_12060, A0A3A5L096)
  IMP + H2O = 5-formamido-1-(5-phospho-D-ribosyl)imidazole-4-carboxamide [RHEA:18445]
  (6R)-10-formyltetrahydrofolate + 5-amino-1-(5-phospho-beta-D-ribosyl)imidazole-4-carboxamide = 5-formamido-1-(5-phospho-D-ribosyl)imidazole-4-carboxamide + (6S)-5,6,7,8-tetrahydrofolate [RHEA:22192]

Sub-pathway: N(1)-(5-phospho-D-ribosyl)glycinamide from 5-phospho-alpha-D-ribose 1-diphosphate
Step 1 of 2: amidophosphoribosyltransferase (EC 2.4.2.14). Genes: purF (D3227_22845, A0A3A5KKD5)
  5-phospho-beta-D-ribosylamine + L-glutamate + diphosphate = 5-phospho-alpha-D-ribose 1-diphosphate + L-glutamine + H2O [RHEA:14905]
Step 2 of 2: phosphoribosylamine--glycine ligase (EC 6.3.4.13). Genes: purD (D3227_11570, A0A3A5KX10)
  5-phospho-beta-D-ribosylamine + glycine + ATP = N(1)-(5-phospho-beta-D-ribosyl)glycinamide + ADP + phosphate + H(+) [RHEA:17453]

Sub-pathway: N(2)-formyl-N(1)-(5-phospho-D-ribosyl)glycinamide from N(1)-(5-phospho-D-ribosyl)glycinamide (10-formyl THF route)
Step 1 of 1: phosphoribosylglycinamide formyltransferase 1 (EC 2.1.2.2). Genes: purN (D3227_23800, A0A3A5KNS8)
  N(1)-(5-phospho-beta-D-ribosyl)glycinamide + (6R)-10-formyltetrahydrofolate = N(2)-formyl-N(1)-(5-phospho-beta-D-ribosyl)glycinamide + (6S)-5,6,7,8-tetrahydrofolate + H(+) [RHEA:15053]

Sub-pathway: 5-amino-1-(5-phospho-D-ribosyl)imidazole from N(2)-formyl-N(1)-(5-phospho-D-ribosyl)glycinamide
Step 1 of 2: phosphoribosylformylglycinamidine synthase (EC 6.3.5.3). Genes: purS (D3227_17755, A0A3A5KND4), purL (D3227_17790, A0A3A5KNE3)
  N(2)-formyl-N(1)-(5-phospho-beta-D-ribosyl)glycinamide + L-glutamine + ATP + H2O = 2-formamido-N(1)-(5-O-phospho-beta-D-ribosyl)acetamidine + L-glutamate + ADP + phosphate + H(+) [RHEA:17129]
Step 1 of 2: phosphoribosylformylglycinamidine synthase (EC 6.3.5.3); glutaminase (EC 3.5.1.2). Genes: purQ (D3227_17765, A0A3A5KNH5)
  N(2)-formyl-N(1)-(5-phospho-beta-D-ribosyl)glycinamide + L-glutamine + ATP + H2O = 2-formamido-N(1)-(5-O-phospho-beta-D-ribosyl)acetamidine + L-glutamate + ADP + phosphate + H(+) [RHEA:17129]
  L-glutamine + H2O = L-glutamate + NH4(+) [RHEA:15889]
Step 2 of 2: phosphoribosylformylglycinamidine cyclo-ligase (EC 6.3.3.1). Genes: purM (D3227_23805, A0A3A5KG13)
  2-formamido-N(1)-(5-O-phospho-beta-D-ribosyl)acetamidine + ATP = 5-amino-1-(5-phospho-beta-D-ribosyl)imidazole + ADP + phosphate + H(+) [RHEA:23032]

Sub-pathway: 5-amino-1-(5-phospho-D-ribosyl)imidazole-4-carboxylate from 5-amino-1-(5-phospho-D-ribosyl)imidazole (N5-CAIR route)
Step 1 of 2: 5-(carboxyamino)imidazole ribonucleotide synthase (EC 6.3.4.18). Genes: purK (D3227_07645, A0A3A5KWF0)
  5-amino-1-(5-phospho-beta-D-ribosyl)imidazole + hydrogencarbonate + ATP = 5-carboxyamino-1-(5-phospho-D-ribosyl)imidazole + ADP + phosphate + 2 H(+) [RHEA:19317]
Step 2 of 2: 5-(carboxyamino)imidazole ribonucleotide mutase (EC 5.4.99.18). Genes: purE (D3227_07640, A0A3A5L6H2)
  5-carboxyamino-1-(5-phospho-D-ribosyl)imidazole + H(+) = 5-amino-1-(5-phospho-D-ribosyl)imidazole-4-carboxylate [RHEA:13193]

Sub-pathway: 5-amino-1-(5-phospho-D-ribosyl)imidazole-4-carboxamide from 5-amino-1-(5-phospho-D-ribosyl)imidazole-4-carboxylate
Step 1 of 2: phosphoribosylaminoimidazolesuccinocarboxamide synthase (EC 6.3.2.6). Genes: purC (D3227_17750, A0A3A5KSF0), purC (D3227_07540, A0A3A5KWD4)
  5-amino-1-(5-phospho-D-ribosyl)imidazole-4-carboxylate + L-aspartate + ATP = (2S)-2-[5-amino-1-(5-phospho-beta-D-ribosyl)imidazole-4-carboxamido]succinate + ADP + phosphate + 2 H(+) [RHEA:22628]
Step 2 of 2: adenylosuccinate lyase (EC 4.3.2.2). Genes: D3227_17720 (A0A3A5KXH5)
  (2S)-2-[5-amino-1-(5-phospho-beta-D-ribosyl)imidazole-4-carboxamido]succinate = 5-amino-1-(5-phospho-beta-D-ribosyl)imidazole-4-carboxamide + fumarate [RHEA:23920]
  N(6)-(1,2-dicarboxyethyl)-AMP = fumarate + AMP [RHEA:16853]

Pathway: IMP biosynthesis via de novo pathway (purine metabolism) in Mesorhizobium waimense.
